EMBL GEMs Oceanobacillus damuensis PT 20: Histidine metabolism
Organism: Oceanobacillus damuensis PT 20
11 reactions and 12 genes.
The model file names no subsystems; reactions are grouped by the subsystem or pathway that their identifiers have in BiGG, VMH, KEGG or MetaCyc, so a group may be only a fragment of its pathway.

reaction | equation | compartment | EC | gene rule | PMID
ALLTAHr: Allantoate amidinohydrolase  reversible | Allantoate + H2O ⇌ (-)-Ureidoglycolate + Urea | cytosol | 3.5.3.4 | WP_067725929.1 | -
NFORGLUAH: N-Formyl-L-glutamate amidohydrolase | H2O + N-Formyl-L-glutamate → Formate + L-Glutamate + 2 H+ | cytosol | 3.5.1.68 | WP_067724623.1 | -
HSTPT: Histidinol-phosphate transaminase | L-Glutamate + 3-(Imidazol-4-yl)-2-oxopropyl phosphate → 2-Oxoglutarate + L-Histidinol phosphate | cytosol | 2.6.1.9 | WP_067726404.1 | -
HISTP: Histidinol-phosphatase | H2O + L-Histidinol phosphate → L-Histidinol + Phosphate | cytosol | 3.1.3.15 | WP_067726386.1 | -
HISTD: Histidinol dehydrogenase | H2O + L-Histidinol + 2 NAD+ → 3 H+ + L-Histidine + 2 NADH | cytosol | 1.1.1.23 | WP_067726392.1 | -
PRMICI: 1-(5-phosphoribosyl)-5-[(5-phosphoribosylamino)methylideneamino)imidazole-4-carboxamide isomerase | 1-(5-Phosphoribosyl)-5-[(5-phosphoribosylamino)methylideneamino]imidazole-4-carboxamide ⇌ 5-[(5-phospho-1-deoxyribulos-1-ylamino)methylideneamino]-1-(5-phosphoribosyl)imidazole-4-carboxamide | cytosol | 5.3.1.16 | WP_067726398.1 | -
IG3PS: Imidazole-glycerol-3-phosphate synthase | L-Glutamine + 5-[(5-phospho-1-deoxyribulos-1-ylamino)methylideneamino]-1-(5-phosphoribosyl)imidazole-4-carboxamide → 5-Amino-1-(5-Phospho-D-ribosyl)imidazole-4-carboxamide + D-erythro-1-(Imidazol-4-yl)glycerol 3-phosphate + L-Glutamate + H+ | cytosol | 4.1.3.- | WP_067726400.1 or (WP_067726396.1 and WP_067726400.1) | -
IGPDH: Imidazoleglycerol-phosphate dehydratase | D-erythro-1-(Imidazol-4-yl)glycerol 3-phosphate → H2O + 3-(Imidazol-4-yl)-2-oxopropyl phosphate | cytosol | 4.2.1.19 | WP_067726394.1 | -
PRPPS: Phosphoribosylpyrophosphate synthetase | ATP + Alpha-D-Ribose 5-phosphate ⇌ AMP + H+ + 5-Phospho-alpha-D-ribose 1-diphosphate | cytosol | 2.7.6.1 | WP_067729700.1 | -
ATPPRT: ATP phosphoribosyltransferase | ATP + 5-Phospho-alpha-D-ribose 1-diphosphate → Diphosphate + 1-(5-Phosphoribosyl)-ATP | cytosol | 2.4.2.17 | WP_067726390.1 | -
PRATPP: Phosphoribosyl-ATP pyrophosphatase | H2O + 1-(5-Phosphoribosyl)-ATP → H+ + Diphosphate + 1-(5-Phosphoribosyl)-AMP | cytosol | 3.6.1.31 | WP_067726402.1 | -